Dimethylallyl diphosphate biosynthesis in Komagataella phaffii CBS 7435

Class: Isoprenoid biosynthesis. Proteins placed by automatic annotation (unreviewed entries).

Sub-pathway: dimethylallyl diphosphate from isopentenyl diphosphate
Step 1 of 1: isopentenyl-diphosphate Delta-isomerase (EC 5.3.3.2). Genes: IDI1 (PP7435_Chr1-1221, F2QPM0)
  isopentenyl diphosphate = dimethylallyl diphosphate [RHEA:23284]
